Organism: Sphingomonas gei. Proteins placed by automatic annotation (unreviewed entries).

Sub-pathway: glutathione from L-cysteine and L-glutamate
Step 2 of 2: glutathione synthase (EC 6.3.2.3). Genes: gshB (E5A73_07025, A0A4S1XHI8)
  gamma-L-glutamyl-L-cysteine + glycine + ATP = glutathione + ADP + phosphate + H(+) [RHEA:13557]

Pathway: glutathione biosynthesis (sulfur metabolism) in Sphingomonas gei.
